# Two-component system - Citrobacter koseri
KEGG pathway cko02020
Organism: Citrobacter koseri (Prokaryotes > Bacteria > Enterobacteria > Citrobacter)
The steps and any description are KEGG's general ones. This genome's genes are matched to them by orthology.
Class: Environmental Information Processing > Signal transduction

## Interactions and regulation (reference wiring, genes placed by orthology)
* Key: -> activation, -| inhibition, => induced expression, =| repressed expression, --- binding, -+- dissociation, ..> indirect effect, -/- lost interaction, ... state change.
* Orthophosphate is linked to CKO_02771 [phoR] (relation type not given)
* CKO_02771 [phoR] -> CKO_02772 [phoB] (phosphorylation)
* CKO_02772 [phoB] => CKO_02788 [ALP]
* Nitrate/Nitrite is linked to CKO_01297 [narX] and CKO_00321 [narQ] (relation type not given)
* CKO_01297 [narX] -> CKO_01296 [narL] (phosphorylation)
* CKO_01296 [narL] =| CKO_03678 [frdA]; CKO_03679 [frdB]; CKO_03680 [frdC]; CKO_03681 [frdD]
* CKO_01296 [narL] => CKO_01301 [narG]/CKO_01503 [narG]; CKO_01302 [narH]/CKO_01502 [narH]; CKO_01303 [narJ]/CKO_01501 [narJ]; CKO_01304 [narI]/CKO_01500 [narI]; CKO_01514 [fdnH]; CKO_01515 [fdnI]
* CKO_00321 [narQ] -> CKO_00584 [narP]; CKO_01296 [narL] (phosphorylation)
* CKO_00584 [narP] => CKO_01514 [fdnH]; CKO_01515 [fdnI]
* Magnesium cation is linked to CKO_01923 [phoQ] (relation type not given)
* CKO_01923 [phoQ] -> CKO_01922 [phoP] (phosphorylation)
* Polymyxin B is linked to CKO_01923 [phoQ] (relation type not given)
* Potassium cation is linked to CKO_04826 [envZ] (relation type not given)
* CKO_04826 [envZ] -> CKO_04827 [ompR] (phosphorylation)
* CKO_04827 [ompR] => CKO_00558 [ompC]; CKO_02137 [ompF]
* D-Glucose 6-phosphate is linked to CKO_00006 [uhpC]/CKO_00631 [uhpC]/CKO_02818 [uhpC] (relation type not given)
* CKO_00006 [uhpC]/CKO_00631 [uhpC]/CKO_02818 [uhpC] -> CKO_00007 [uhpB]
* CKO_00007 [uhpB] -> CKO_00008 [uhpA] (phosphorylation)
* CKO_00008 [uhpA] => CKO_00005 [uhpT]
* L-Fucose is linked to CKO_02817 [fusK] (relation type not given)
* CKO_02817 [fusK] -> CKO_02815 [fusR] (phosphorylation)
* CKO_01619 [rstB] -> CKO_01618 [rstA] (phosphorylation)
* CKO_03089 [cpxA] -> CKO_03088 [cpxR] (phosphorylation)
* CKO_03088 [cpxR] => CKO_03206 [degP]; CKO_04498 [mzrA]
* CKO_04498 [mzrA] -> CKO_04826 [envZ]
* D-Glucose is linked to the complex of CKO_00552 [rcsC] + CKO_03169 [rcsF] (relation type not given)
* the complex of CKO_00552 [rcsC] + CKO_03169 [rcsF] -> CKO_00554 [rcsD] (phosphorylation)
* CKO_00554 [rcsD] -> the complex of CKO_00992 [rcsA] + CKO_00553 [rcsB] (phosphorylation)
* CKO_01029 [sdiA] -> CKO_01031 [uvrY]
* CKO_04047 [csrA] => CKO_04139 [barA]
* CKO_04139 [barA] -> CKO_01031 [uvrY] (phosphorylation)
* Fe3+ is linked to CKO_03753 [basS] (relation type not given)
* CKO_03753 [basS] -> CKO_03752 [basR] (phosphorylation)
* Copper is linked to CKO_02616 [cusS] (relation type not given)
* CKO_02616 [cusS] -> CKO_02615 [cusR] (phosphorylation)
* CKO_02615 [cusR] => CKO_02614 [cusC]; CKO_02613 [cusF]; CKO_02612 [cusB]; CKO_02611 [cusA]
* CKO_00703 [baeS] -> CKO_00702 [baeR] (phosphorylation)
* CKO_00702 [baeR] => CKO_00704 [mdtD]; CKO_00319 [acrD]
* CKO_00702 [baeR] =| CKO_00707 [mdtA]; CKO_00706 [mdtB]; CKO_00705 [mdtC]
* CKO_04368 [evgS] -> CKO_04367 [evgA] (phosphorylation)
* L-Noradrenaline/L-Adrenaline -> CKO_04415 [qseC]
* CKO_04415 [qseC] -> CKO_04414 [qseB] (phosphorylation)
* CKO_04414 [qseB] => CKO_01015 [fliC]/CKO_02865 [fliC]/CKO_02867 [fliC]; CKO_01023 [fliA]/CKO_02856 [fliA]; CKO_01058 [motA]/CKO_02855 [motA]; CKO_01056 [flhD]; CKO_01057 [flhC]
* Potassium cation -> CKO_02466 [kdpD]
* CKO_02466 [kdpD] -> CKO_02467 [kdpE] (phosphorylation)
* CKO_02467 [kdpE] => CKO_02463 [kdpA]; CKO_02464 [kdpB]; CKO_02465 [kdpC]; CKO_02462 [kdpF]
* Ubiquinone/Menaquinone/2-Demethylmenaquinone -| CKO_04614 [arcB]
* CKO_04614 [arcB] -> CKO_03387 [arcA] (phosphorylation)
* CKO_03999 [tctE] -> CKO_04000 [tctD] (phosphorylation)
* CKO_04000 [tctD] => CKO_04003 [tctA]; CKO_04002 [tctB]; CKO_04001 [tctC]
* CKO_03202 [glnD] -> CKO_00234 [glnB]
* CKO_00234 [glnB] -> CKO_03143 [glnL]
* CKO_03143 [glnL] -> CKO_03144 [glnG] (phosphorylation)
* CKO_03144 [glnG] => CKO_03140 [glnA]
* Acetoacetate is linked to CKO_00550 [atoS] (relation type not given)
* CKO_00550 [atoS] -> CKO_00549 [atoC]/CKO_04988 [atoC] (phosphorylation)
* CKO_00549 [atoC]/CKO_04988 [atoC] => CKO_00548 [atoD]; CKO_00547 [atoA]; CKO_00546 [atoE]; CKO_00545 [ACAT]/CKO_04222 [ACAT]
* Nitrogen is linked to CKO_03143 [glnL] (relation type not given)
* CKO_02091 [pgtC] -> CKO_02090 [pgtB]
* CKO_02090 [pgtB] -> CKO_02089 [pgtA] (phosphorylation)
* CKO_02089 [pgtA] => CKO_02093 [pgtP]
* Succinate/(S)-Malate/L-Aspartate is linked to CKO_03846 [dctB] (relation type not given)
* CKO_03846 [dctB] -> CKO_03847 [dctD] (phosphorylation)
* CKO_03847 [dctD] => CKO_04970 [dctA]
* L-Noradrenaline/L-Adrenaline is linked to CKO_04415 [qseC] (relation type not given)
* CKO_04415 [qseC] -> CKO_00231 [glrK] (indirect effect)
* CKO_00231 [glrK] -> the complex of CKO_00233 [glrR] + CKO_04605 [rpoN] (phosphorylation)
* the complex of CKO_00233 [glrR] + CKO_04605 [rpoN] => CKO_00230 [glmY]
* the complex of CKO_01061 [cheA] + CKO_03983 [aer] group (CKO_03983 [aer], CKO_04485 [aer], CKO_01544 [tsr], CKO_03442 [tsr], CKO_03599 [tsr], CKO_03622 [tsr], CKO_01066 [tar], CKO_04484 [tar], CKO_01456 [trg], CKO_01067 [tap], CKO_01287 [mcp], CKO_01528 [mcp], CKO_03716 [mcp], CKO_04394 [mcp]) + CKO_01062 [cheW] -> CKO_01070 [cheY]; CKO_01069 [cheB]; CKO_00521 [cheV] (phosphorylation)
* CKO_01069 [cheB] -| CKO_03983 [aer] group (demethylation)
* CKO_01068 [cheR] -> CKO_03983 [aer] group (methylation)
* Citrate is linked to CKO_02540 [dpiB]/CKO_03361 [dpiB] (relation type not given)
* CKO_02540 [dpiB]/CKO_03361 [dpiB] -> CKO_02539 [dpiA]/CKO_03362 [dpiA] (phosphorylation)
* CKO_02539 [dpiA]/CKO_03362 [dpiA] => CKO_02541 [citC]; CKO_02542 [citD]; CKO_02543 [citE]; CKO_02544 [citF]; CKO_02545 [citX]; CKO_02546 [citG]; CKO_02547 [citT]
* Fumarate is linked to CKO_03745 [dcuS] (relation type not given)
* CKO_03745 [dcuS] -> CKO_03746 [dcuR] (phosphorylation)
* CKO_03746 [dcuR] => CKO_03748 [dcuB]
* Pyruvate -> CKO_00668 [btsS]
* CKO_00668 [btsS] -> CKO_00669 [btsR] (phosphorylation)
* CKO_00669 [btsR] => CKO_03443 [btsT]
* Pyruvate -> CKO_00420 [pyrS]
* CKO_00420 [pyrS] -> CKO_00419 [pyrR] (phosphorylation)
* CKO_00419 [pyrR] => CKO_04997 [oxlT]
* CKO_01988 [flgM]/CKO_02885 [flgM] -| CKO_01023 [fliA]/CKO_02856 [fliA]

## Genes
* CKO_02771: hypothetical protein [K07636; EC 2.7.13.3]
* CKO_02772: hypothetical protein [K07657]
* CKO_02788: hypothetical protein [K01077; EC 3.1.3.1]
* CKO_00065: hypothetical protein [K02040]
* CKO_01923: hypothetical protein [K07637; EC 2.7.13.3]
* CKO_01922: hypothetical protein [K07660]
* CKO_04826: hypothetical protein [K07638; EC 2.7.13.3]
* CKO_04827: hypothetical protein [K07659]
* CKO_00558: hypothetical protein [K09475]
* CKO_02137: hypothetical protein [K09476]
* CKO_03089: hypothetical protein [K07640; EC 2.7.13.3]
* CKO_03088: hypothetical protein [K07662]
* CKO_04498: hypothetical protein [K25864]
* CKO_01619: hypothetical protein [K07639; EC 2.7.13.3]
* CKO_01618: hypothetical protein [K07661]
* CKO_03206: hypothetical protein [K04771; EC 3.4.21.107]
* CKO_00703: hypothetical protein [K07642; EC 2.7.13.3]
* CKO_00702: hypothetical protein [K07664]
* CKO_00707: hypothetical protein [K07799]
* CKO_00706: hypothetical protein [K07788]
* CKO_00705: hypothetical protein [K07789]
* CKO_00704: hypothetical protein [K18326]
* CKO_00319: hypothetical protein [K18324]
* CKO_03753: hypothetical protein [K07643; EC 2.7.13.3]
* CKO_03752: hypothetical protein [K07771]
* CKO_02616: hypothetical protein [K07644; EC 2.7.13.3]
* CKO_02615: hypothetical protein [K07665]
* CKO_02614: hypothetical protein [K07796]
* CKO_02613: hypothetical protein [K07810]
* CKO_02612: hypothetical protein [K07798]
* CKO_02611: hypothetical protein [K07787]
* CKO_04415: hypothetical protein [K07645; EC 2.7.13.3]
* CKO_04414: hypothetical protein [K07666]
* CKO_01056: hypothetical protein [K02403]
* CKO_01057: hypothetical protein [K02402]
* CKO_01015: hypothetical protein [K02406]
* CKO_02865: hypothetical protein [K02406]
* CKO_02867: hypothetical protein [K02406]
* CKO_01023: hypothetical protein [K02405]
* CKO_02856: hypothetical protein [K02405]
* CKO_01058: hypothetical protein [K02556]
* CKO_02855: hypothetical protein [K02556]
* CKO_02466: hypothetical protein [K07646; EC 2.7.13.3]
* CKO_02467: hypothetical protein [K07667]
* CKO_02463: hypothetical protein [K01546]
* CKO_02464: hypothetical protein [K01547; EC 7.2.2.6]
* CKO_02465: hypothetical protein [K01548]
* CKO_02462: hypothetical protein [K01545]
* CKO_04614: hypothetical protein [K07648; EC 2.7.13.3]
* CKO_03387: hypothetical protein [K07773]
* CKO_03999: hypothetical protein [K07649; EC 2.7.13.3]
* CKO_04000: hypothetical protein [K07774]
* CKO_04003: hypothetical protein [K07793]
* CKO_04002: hypothetical protein [K07794]
* CKO_04001: hypothetical protein [K07795]
* CKO_00048: hypothetical protein [K02313]
* CKO_01525: hypothetical protein [K08641; EC 3.4.13.22]
* CKO_01682: hypothetical protein [K19611]
* CKO_02579: hypothetical protein [K19611]
* CKO_02540: hypothetical protein [K07700; EC 2.7.13.3]
* CKO_03361: hypothetical protein [K07700; EC 2.7.13.3]
* CKO_02539: hypothetical protein [K07702]
* CKO_03362: hypothetical protein [K07702]
* CKO_02541: hypothetical protein [K01910; EC 6.2.1.22]
* CKO_02542: hypothetical protein [K01646]
* CKO_02543: hypothetical protein [K01644; EC 4.1.3.34]
* CKO_02544: hypothetical protein [K01643; EC 2.8.3.10]
* CKO_02545: hypothetical protein [K05964; EC 2.7.7.61]
* CKO_02546: hypothetical protein [K05966; EC 2.4.2.52]
* CKO_02547: hypothetical protein [K09477]
* CKO_03745: hypothetical protein [K07701; EC 2.7.13.3]
* CKO_03746: hypothetical protein [K07703]
* CKO_03748: hypothetical protein [K07792]
* CKO_01517: hypothetical protein [K00027; EC 1.1.1.38]
* CKO_03717: hypothetical protein [K00027; EC 1.1.1.38]
* CKO_00668: hypothetical protein [K27882; EC 2.7.13.3]
* CKO_00669: hypothetical protein [K27883]
* CKO_03443: hypothetical protein [K23676]
* CKO_00420: hypothetical protein [K27884; EC 2.7.13.3]
* CKO_00419: hypothetical protein [K27885]
* CKO_04997: hypothetical protein [K08177]
* CKO_01297: hypothetical protein [K07673; EC 2.7.13.3]
* CKO_01296: hypothetical protein [K07684]
* CKO_00321: hypothetical protein [K07674; EC 2.7.13.3]
* CKO_00584: hypothetical protein [K07685]
* CKO_01301: hypothetical protein [K00370; EC 1.7.5.1, 1.7.99.-]
* CKO_01503: hypothetical protein [K00370; EC 1.7.5.1, 1.7.99.-]
* CKO_01302: hypothetical protein [K00371; EC 1.7.5.1, 1.7.99.-]
* CKO_01502: hypothetical protein [K00371; EC 1.7.5.1, 1.7.99.-]
* CKO_01304: hypothetical protein [K00374; EC 1.7.5.1, 1.7.99.-]
* CKO_01500: hypothetical protein [K00374; EC 1.7.5.1, 1.7.99.-]
* CKO_01303: hypothetical protein [K00373]
* CKO_01501: hypothetical protein [K00373]
* CKO_01514: hypothetical protein [K08349]
* CKO_01515: hypothetical protein [K08350]
* CKO_03678: hypothetical protein [K00244; EC 1.3.5.1]
* CKO_03679: hypothetical protein [K00245; EC 1.3.5.1]
* CKO_03680: hypothetical protein [K00246]
* CKO_03681: hypothetical protein [K00247]
* CKO_00006: hypothetical protein [K07783]
* CKO_00631: hypothetical protein [K07783]
* CKO_02818: hypothetical protein [K07783]
* CKO_00007: hypothetical protein [K07675; EC 2.7.13.3]
* CKO_00008: hypothetical protein [K07686]
* CKO_00005: hypothetical protein [K07784]
* CKO_02817: hypothetical protein [K20263; EC 2.7.13.3]
* CKO_02815: hypothetical protein [K20264]
* CKO_03169: hypothetical protein [K06080]
* CKO_00552: hypothetical protein [K07677; EC 2.7.13.3]
* CKO_00554: hypothetical protein [K07676; EC 2.7.13.3]
* CKO_00992: hypothetical protein [K07781]
* CKO_00553: hypothetical protein [K07687]
* CKO_04139: hypothetical protein [K07678; EC 2.7.13.3]
* CKO_01031: hypothetical protein [K07689]
* CKO_01029: hypothetical protein [K07782]
* CKO_04047: hypothetical protein [K03563]
* CKO_04368: hypothetical protein [K07679; EC 2.7.13.3]
* CKO_04367: hypothetical protein [K07690]
* CKO_02622: hypothetical protein [K07688]
* CKO_01075: hypothetical protein [K07346]
* CKO_01218: hypothetical protein [K07346]
* CKO_02324: hypothetical protein [K07346]
* CKO_03710: hypothetical protein [K07346]
* CKO_04364: hypothetical protein [K07346]
* CKO_04371: hypothetical protein [K07346]
* CKO_00677: hypothetical protein [K07347]
* CKO_00963: hypothetical protein [K07347]
* CKO_01074: hypothetical protein [K07347]
* CKO_01219: hypothetical protein [K07347]
* CKO_02326: hypothetical protein [K07347]
* CKO_02919: hypothetical protein [K07347]
* CKO_03233: hypothetical protein [K07347]
* CKO_03711: hypothetical protein [K07347]
* CKO_04237: hypothetical protein [K07347]
* CKO_04363: hypothetical protein [K07347]
* CKO_04372: hypothetical protein [K07347]
* CKO_05122: hypothetical protein [K07347]
* CKO_03202: hypothetical protein [K00990; EC 2.7.7.59]
* CKO_00234: hypothetical protein [K04751]
* CKO_03143: hypothetical protein [K07708; EC 2.7.13.3]
* CKO_03144: hypothetical protein [K07712]
* CKO_03140: hypothetical protein [K01915; EC 6.3.1.2]
* CKO_00550: hypothetical protein [K07710; EC 2.7.13.3]
* CKO_00549: hypothetical protein [K07714]
* CKO_04988: hypothetical protein [K07714]
* CKO_00548: hypothetical protein [K01034; EC 2.8.3.8, 2.8.3.9]
* CKO_00547: hypothetical protein [K01035; EC 2.8.3.8, 2.8.3.9]
* CKO_00546: hypothetical protein [K02106]
* CKO_00545: hypothetical protein [K00626; EC 2.3.1.9]
* CKO_04222: hypothetical protein [K00626; EC 2.3.1.9]
* CKO_02091: hypothetical protein [K08478]
* CKO_02090: hypothetical protein [K08475; EC 2.7.13.3]
* CKO_02089: hypothetical protein [K08476]
* CKO_02093: hypothetical protein [K11382]
* CKO_03846: hypothetical protein [K10125; EC 2.7.13.3]
* CKO_03847: hypothetical protein [K10126]
* CKO_04970: hypothetical protein [K11103]
* CKO_04605: hypothetical protein [K03092]
* CKO_00231: hypothetical protein [K07711; EC 2.7.13.3]
* CKO_00233: hypothetical protein [K07715]
* CKO_00230: tke1 RNA [K15841]
* CKO_04391: hypothetical protein [K06282; EC 1.12.99.6]
* CKO_04388: hypothetical protein [K06281; EC 1.12.99.6]
* CKO_01068: hypothetical protein [K00575; EC 2.1.1.80]
* CKO_01287: hypothetical protein [K03406]
* CKO_01528: hypothetical protein [K03406]
* CKO_03716: hypothetical protein [K03406]
* CKO_04394: hypothetical protein [K03406]
* CKO_01544: hypothetical protein [K05874]
* CKO_03442: hypothetical protein [K05874]
* CKO_03599: hypothetical protein [K05874]
* CKO_03622: hypothetical protein [K05874]
* CKO_01066: hypothetical protein [K05875]
* CKO_04484: hypothetical protein [K05875]
* CKO_01456: hypothetical protein [K05876]
* CKO_01067: hypothetical protein [K05877]
* CKO_03983: hypothetical protein [K03776]
* CKO_04485: hypothetical protein [K03776]
* CKO_01062: hypothetical protein [K03408]
* CKO_01061: hypothetical protein [K03407; EC 2.7.13.3]
* CKO_01070: hypothetical protein [K03413]
* CKO_01069: hypothetical protein [K03412; EC 3.1.1.61, 3.5.1.44]
* CKO_00521: hypothetical protein [K03415]
* CKO_00826: hypothetical protein [K11688]
* CKO_03732: hypothetical protein [K11688]
* CKO_04899: hypothetical protein [K11688]
* CKO_03566: hypothetical protein [K11689]
* CKO_03565: hypothetical protein [K11690]
* CKO_03731: hypothetical protein [K21393]
* CKO_02511: hypothetical protein [K10004; EC 7.4.2.1]
* CKO_02510: hypothetical protein [K10002]
* CKO_02509: hypothetical protein [K10003]
* CKO_02507: hypothetical protein [K10001]
* CKO_00117: hypothetical protein [K10914]
* CKO_04777: hypothetical protein [K10914]
* CKO_01543: hypothetical protein [K01425; EC 3.5.1.2]
* CKO_01263: hypothetical protein [K00411; EC 7.1.1.8]
* CKO_01262: hypothetical protein [K00412]
* CKO_01261: hypothetical protein [K00413]
* CKO_01227: hypothetical protein [K00425; EC 7.1.1.7]
* CKO_02410: hypothetical protein [K00425; EC 7.1.1.7]
* CKO_01228: hypothetical protein [K00426; EC 7.1.1.7]
* CKO_02409: hypothetical protein [K00426; EC 7.1.1.7]
* CKO_02408: hypothetical protein [K00424; EC 7.1.1.7]
* CKO_04427: hypothetical protein [K12340]
* CKO_00723: hypothetical protein [K01991]
* CKO_00724: hypothetical protein [K25307; EC 3.1.3.48]
* CKO_00725: hypothetical protein [K16692; EC 2.7.10.3]
* CKO_00127: hypothetical protein [K01791; EC 5.1.3.14]
* CKO_00128: hypothetical protein [K02472; EC 1.1.1.336]
* CKO_02362: hypothetical protein [K01051; EC 3.1.1.11]
* CKO_03831: hypothetical protein [K23514]
* CKO_03832: hypothetical protein [K07165]
* CKO_01988: hypothetical protein [K02398]
* CKO_02885: hypothetical protein [K02398]
